A KEGG organism pathway
Organism: Bifidobacterium breve ACS-071-V-Sch8b (Prokaryotes > Bacteria > Actinomycetota > Bifidobacterium)
Derived from the reference map by orthology, which does not show that the pathway is active here.

## Reactions
Ammonia => L-Glutamine. ATP + L-Glutamate + Ammonia <=> ADP + Orthophosphate + L-Glutamine (R00253, EC 6.3.1.2). Catalysed by glutamine synthetase: glnA (HMPREF9228_0590), glnA (HMPREF9228_1196).
L-Glutamate <=> Ammonia. L-Glutamate + NADP+ + H2O <=> 2-Oxoglutarate + Ammonia + NADPH + H+ (R00248, EC 1.4.1.13, 1.4.1.4). Catalysed by glutamate dehydrogenase (NADP+): HMPREF9228_0013; glutamate synthase (NADPH) large chain: HMPREF9228_0926; glutamate synthase (NADPH) small chain: gltD (HMPREF9228_0924).
L-Glutamine => L-Glutamate. 2 L-Glutamate + NADP+ <=> L-Glutamine + 2-Oxoglutarate + NADPH + H+ (R00114, EC 1.4.1.13). Catalysed by glutamate synthase (NADPH) large chain: HMPREF9228_0926; glutamate synthase (NADPH) small chain: gltD.
CO2 => HCO3-. HCO3- + H+ <=> CO2 + H2O (R10092, EC 4.2.1.1). Catalysed by carbonic anhydrase: cah (HMPREF9228_0022).

Name of this pathway: Nitrogen metabolism - Bifidobacterium breve ACS-071-V-Sch8b
KEGG pathway bbv00910
Class: Metabolism > Energy metabolism
